Organism: Arabidopsis thaliana
Source: MapMan bin assignment (MapMan store resource 532)

Regulatory protein (2):
- AT2G41770 (transmembrane protein, putative (DUF288))
- AT3G57420 (transmembrane protein, putative (DUF288))

MapMan bin: Cell wall organisation > cellulose > cellulose synthase complex (CSC) > CSC assembly
Identifier: 21.1.1.2
Parent bin: Cell wall organisation > cellulose > cellulose synthase complex (CSC)
Child terms with annotated genes: Cell wall organisation > cellulose > cellulose synthase complex (CSC) > CSC assembly > regulatory protein (STELLO) (2)
